MapMan bin: Protein modification > phosphorylation > CMGC protein kinase superfamily > protein kinase (STN)
Species: Avicennia marina
Database: MapMan bin assignment (PLAZA 5.0)
Identifier: 18.4.3.8
Parent bin: Protein modification > phosphorylation > CMGC protein kinase superfamily

Genes assigned to this bin (2):
- MSTRG.5486
- MSTRG.7687
